1,6-anhydro-N-acetylmuramate degradation in Spiribacter vilamensis

Class: Amino-sugar metabolism. Proteins placed by automatic annotation (unreviewed entries).

Member: anhydro-N-acetylmuramic acid kinase (EC 2.7.1.170). Genes: anmK (EV698_2009, A0A4Q8D2Y6)
  1,6-anhydro-N-acetyl-beta-muramate + ATP + H2O = N-acetyl-D-muramate 6-phosphate + ADP + H(+) [RHEA:24952]
